Organism: Mycobacteroides abscessus ATCC 19977. Proteins placed by automatic annotation (unreviewed entries).

Sub-pathway: pyridoxal 5'-phosphate from pyridoxine 5'-phosphate
Step 1 of 1: pyridoxal 5'-phosphate synthase (EC 1.4.3.5). Genes: pdxH (MAB_0933, B1MJ69)
  pyridoxine 5'-phosphate + O2 = pyridoxal 5'-phosphate + H2O2 [RHEA:15149]
  pyridoxamine 5'-phosphate + O2 + H2O = pyridoxal 5'-phosphate + H2O2 + NH4(+) [RHEA:15817]

Pathway: pyridoxal 5'-phosphate salvage (cofactor metabolism) in Mycobacteroides abscessus ATCC 19977.
